Organism: Streptomyces oceani. Proteins placed by automatic annotation (unreviewed entries).

Sub-pathway: CoA from (R)-pantothenate
Step 1 of 5: pantothenate kinase (EC 2.7.1.33). Genes: coaX (AN216_24430, A0A1E7JV98), coaA (AN216_11595, A0A1E7KI17)
  (R)-pantothenate + ATP = (R)-4'-phosphopantothenate + ADP + H(+) [RHEA:16373]
Step 3 of 5: phosphopantothenoylcysteine decarboxylase (EC 4.1.1.36); phosphopantothenate--cysteine ligase (CTP) (EC 6.3.2.5). Genes: coaBC (AN216_18670, A0A1E7JYI9)
  N-[(R)-4-phosphopantothenoyl]-L-cysteine + H(+) = (R)-4'-phosphopantetheine + CO2 [RHEA:16793]
  (R)-4'-phosphopantothenate + L-cysteine + CTP = N-[(R)-4-phosphopantothenoyl]-L-cysteine + CMP + diphosphate + H(+) [RHEA:19397]
Step 4 of 5: pantetheine-phosphate adenylyltransferase (EC 2.7.7.3). Genes: coaD (AN216_25180, A0A1E7JRL1)
  (R)-4'-phosphopantetheine + ATP + H(+) = 3'-dephospho-CoA + diphosphate [RHEA:19801]
Step 5 of 5: dephospho-CoA kinase (EC 2.7.1.24). Genes: coaE (AN216_18480, A0A1E7JYZ3)
  3'-dephospho-CoA + ATP = ADP + CoA + H(+) [RHEA:18245]

Pathway: coenzyme A biosynthesis (cofactor biosynthesis) in Streptomyces oceani.
